EMBL GEMs Belnapia rosea CGMCC 1 10758: TCA cycle
Organism: Belnapia rosea CGMCC 1 10758
3 reactions and 3 genes.
The model file names no subsystems; reactions are grouped by the subsystem or pathway that their identifiers have in BiGG, VMH, KEGG or MetaCyc, so a group may be only a fragment of its pathway.

- Fumarate + Menaquinol 6 => Succinate + Menaquinone 6 in the cytosol. FRD5 (EC 1.3.99.1), no gene assigned.
- NAD+ + Dihydrolipoamide => H+ + NADH + Lipoamide in the cytosol. Pyruvate dehydrogenase (dihydrolipoamide dehydrogenase) reversible (EC 1.8.1.4), encoded by WP_090560707.1 or WP_090561165.1.
- 2-Oxoglutarate + H+ + Lipoamide <=> CO2 + S Succinyldihydrolipoamide in the cytosol. Oxoglutarate dehydrogenase (lipoamide) (EC 1.2.4.2), encoded by WP_090569505.1.

Genes: WP_090569505.1, WP_090560707.1, WP_090561165.1